Pathway: Starch and sucrose metabolism - Candidatus Enterococcus dunnyi 9D6_DIV0238
KEGG pathway edun00500
Organism: Candidatus Enterococcus dunnyi 9D6_DIV0238
Genes are placed on KEGG's reference pathway by orthology. The organism may not use every step.
Only part of this genome's gene assignments is listed here.
Class: Metabolism > Carbohydrate metabolism

Reactions:
Cellobiose => 6-Phospho-beta-D-glucosyl-(1,4)-D-glucose. Protein N(pi)-phospho-L-histidine + Cellobiose <=> Protein histidine + 6-Phospho-beta-D-glucosyl-(1,4)-D-glucose (R11172, EC 2.7.1.205). Catalysed by cellobiose PTS system EIIB component: A5889_000873.
